Pathway: Flagellar assembly - Tenacibaculum singaporense
KEGG pathway tsig02040
Organism: Tenacibaculum singaporense (Prokaryotes > Bacteria > Bacteroidota > Tenacibaculum)
The steps and any description are KEGG's general ones. This genome's genes are matched to them by orthology.
Class: Cellular Processes > Cell motility

[Genes]
D6T69_00380: hypothetical protein [K02557]
D6T69_11655: cell envelope biogenesis protein OmpA [K02557]
D6T69_15895: RNA polymerase sigma factor RpoD/SigA [K03086]
D6T69_05100: sigma-70 family RNA polymerase sigma factor [K03086]
rpoN (D6T69_00430): RNA polymerase sigma-54 factor [K03092]
